Organism: Salix purpurea
Source: PlantRegMap
Method: promoter scan with the factor's binding motif, no further support

Genes with the motif in their promoter (261):
SapurV1A.0001s0660 SapurV1A.0002s0690 SapurV1A.0003s0150 SapurV1A.0003s1020 SapurV1A.0006s0850 SapurV1A.0006s1080 SapurV1A.0007s0800 SapurV1A.0007s0960 SapurV1A.0008s0970 SapurV1A.0011s0050 SapurV1A.0012s0250 SapurV1A.0012s0460 SapurV1A.0013s0060 SapurV1A.0013s0700 SapurV1A.0015s0030 SapurV1A.0017s0340 SapurV1A.0020s0470 SapurV1A.0023s0410 SapurV1A.0024s0710 SapurV1A.0025s0170 SapurV1A.0025s0760 SapurV1A.0029s0100 SapurV1A.0032s0640 SapurV1A.0036s1280 SapurV1A.0038s0170
SapurV1A.0038s0930 SapurV1A.0041s0570 SapurV1A.0045s0350 SapurV1A.0047s0220 SapurV1A.0052s0450 SapurV1A.0052s0460 SapurV1A.0055s0400 SapurV1A.0056s0270 SapurV1A.0057s0280 SapurV1A.0060s0040 SapurV1A.0072s0310 SapurV1A.0072s0400 SapurV1A.0079s0340 SapurV1A.0079s0410 SapurV1A.0082s0490 SapurV1A.0089s0380 SapurV1A.0090s0240 SapurV1A.0090s0250 SapurV1A.0091s0070 SapurV1A.0093s0410 SapurV1A.0093s0540 SapurV1A.0104s0200 SapurV1A.0106s0480 SapurV1A.0112s0170 SapurV1A.0120s0130
SapurV1A.0122s0180 SapurV1A.0122s0220 SapurV1A.0123s0020 SapurV1A.0125s0120 SapurV1A.0126s0260 SapurV1A.0129s0190 SapurV1A.0129s0460 SapurV1A.0131s0250 SapurV1A.0136s0270 SapurV1A.0137s0300 SapurV1A.0138s0010 SapurV1A.0146s0200 SapurV1A.0148s0010 SapurV1A.0152s0110 SapurV1A.0155s0150 SapurV1A.0159s0260 SapurV1A.0162s0020 SapurV1A.0165s0160 SapurV1A.0170s0150 SapurV1A.0171s0330 SapurV1A.0182s0090 SapurV1A.0183s0010 SapurV1A.0188s0100 SapurV1A.0197s0070 SapurV1A.0201s0030
SapurV1A.0206s0290 SapurV1A.0208s0040 SapurV1A.0209s0270 SapurV1A.0232s0190 SapurV1A.0233s0070 SapurV1A.0233s0080 SapurV1A.0237s0170 SapurV1A.0237s0180 SapurV1A.0239s0370 SapurV1A.0251s0250 SapurV1A.0262s0300 SapurV1A.0270s0080 SapurV1A.0271s0300 SapurV1A.0271s0310 SapurV1A.0287s0280 SapurV1A.0294s0320 SapurV1A.0294s0390 SapurV1A.0314s0260 SapurV1A.0316s0250 SapurV1A.0317s0360 SapurV1A.0321s0280 SapurV1A.0322s0100 SapurV1A.0333s0120 SapurV1A.0338s0150 SapurV1A.0349s0010
SapurV1A.0350s0040 SapurV1A.0356s0220 SapurV1A.0372s0170 SapurV1A.0376s0080 SapurV1A.0378s0170 SapurV1A.0378s0210 SapurV1A.0389s0070 SapurV1A.0395s0160 SapurV1A.0403s0160 SapurV1A.0409s0010 SapurV1A.0420s0070 SapurV1A.0423s0050 SapurV1A.0430s0240 SapurV1A.0431s0130 SapurV1A.0433s0240 SapurV1A.0437s0060 SapurV1A.0441s0080 SapurV1A.0441s0320 SapurV1A.0442s0320 SapurV1A.0449s0090 SapurV1A.0461s0010 SapurV1A.0464s0180 SapurV1A.0473s0080 SapurV1A.0473s0130 SapurV1A.0477s0310
SapurV1A.0490s0060 SapurV1A.0502s0140 SapurV1A.0505s0170 SapurV1A.0514s0300 SapurV1A.0516s0010 SapurV1A.0516s0050 SapurV1A.0516s0060 SapurV1A.0531s0090 SapurV1A.0533s0240 SapurV1A.0533s0290 SapurV1A.0539s0020 SapurV1A.0539s0160 SapurV1A.0542s0090 SapurV1A.0543s0040 SapurV1A.0558s0100 SapurV1A.0566s0070 SapurV1A.0575s0130 SapurV1A.0575s0180 SapurV1A.0581s0140 SapurV1A.0588s0050 SapurV1A.0594s0120 SapurV1A.0601s0140 SapurV1A.0602s0170 SapurV1A.0631s0010 SapurV1A.0631s0080
SapurV1A.0633s0060 SapurV1A.0644s0060 SapurV1A.0644s0110 SapurV1A.0691s0050 SapurV1A.0706s0070 SapurV1A.0721s0010 SapurV1A.0723s0130 SapurV1A.0729s0120 SapurV1A.0792s0030 SapurV1A.0806s0140 SapurV1A.0816s0060 SapurV1A.0826s0100 SapurV1A.0837s0080 SapurV1A.0839s0120 SapurV1A.0846s0140 SapurV1A.0852s0040 SapurV1A.0867s0160 SapurV1A.0870s0010 SapurV1A.0876s0010 SapurV1A.0878s0100 SapurV1A.0909s0090 SapurV1A.0909s0100 SapurV1A.0918s0180 SapurV1A.0923s0020 SapurV1A.0924s0050
SapurV1A.0927s0090 SapurV1A.0949s0040 SapurV1A.0953s0060 SapurV1A.0959s0060 SapurV1A.0962s0070 SapurV1A.0976s0170 SapurV1A.0976s0190 SapurV1A.0985s0110 SapurV1A.1006s0050 SapurV1A.1014s0030 SapurV1A.1028s0030 SapurV1A.1043s0050 SapurV1A.1055s0010 SapurV1A.1092s0100 SapurV1A.1121s0070 SapurV1A.1131s0050 SapurV1A.1153s0050 SapurV1A.1158s0010 SapurV1A.1169s0050 SapurV1A.1176s0220 SapurV1A.1192s0010 SapurV1A.1196s0040 SapurV1A.1209s0030 SapurV1A.1221s0150 SapurV1A.1255s0030
SapurV1A.1278s0020 SapurV1A.1282s0060 SapurV1A.1292s0030 SapurV1A.1293s0010 SapurV1A.1293s0020 SapurV1A.1293s0060 SapurV1A.1336s0060 SapurV1A.1349s0100 SapurV1A.1361s0050 SapurV1A.1363s0010 SapurV1A.1398s0010 SapurV1A.1463s0010 SapurV1A.1465s0020 SapurV1A.1484s0030 SapurV1A.1494s0060 SapurV1A.1503s0020 SapurV1A.1564s0050 SapurV1A.1673s0010 SapurV1A.1683s0010 SapurV1A.1688s0010 SapurV1A.1701s0040 SapurV1A.1742s0030 SapurV1A.1769s0050 SapurV1A.1769s0060 SapurV1A.1801s0020
SapurV1A.1810s0020 SapurV1A.1820s0020 SapurV1A.1829s0050 SapurV1A.1849s0020 SapurV1A.1896s0010 SapurV1A.1939s0040 SapurV1A.1969s0020 SapurV1A.1975s0030 SapurV1A.2030s0030 SapurV1A.2058s0030 SapurV1A.2292s0040 SapurV1A.2315s0010 SapurV1A.2331s0010 SapurV1A.2369s0040 SapurV1A.2764s0020 SapurV1A.3144s0010 SapurV1A.3174s0010 SapurV1A.3314s0020 SapurV1A.3395s0010 SapurV1A.3518s0020 SapurV1A.3541s0010 SapurV1A.3541s0020 SapurV1A.3544s0010 SapurV1A.3549s0010 SapurV1A.3622s0010
SapurV1A.3648s0010 SapurV1A.3785s0010 SapurV1A.4010s0010 SapurV1A.4177s0010 SapurV1A.4327s0010 SapurV1A.4500s0010 SapurV1A.5233s0010 SapurV1A.5271s0020 SapurV1A.5672s0010 SapurV1A.6877s0010 SapurV1A.7155s0010

Regulon: SapurV1A.0331s0160 targets
